A KEGG organism pathway
Organism: Occallatibacter riparius (Prokaryotes > Bacteria > Acidobacteriota > Occallatibacter)
Derived from the reference map by orthology, which does not show that the pathway is active here.
Only part of this genome's gene assignments is listed here.

[Reaction sequence 1]
1) Glycine + Lipoylprotein <=> [Protein]-S8-aminomethyldihydrolipoyllysine + CO2 (R03425, EC 1.4.4.2). Catalysed by glycine cleavage system P protein (glycine dehydrogenase) subunit 1: gcvPA (MOP44_01920); glycine cleavage system P protein (glycine dehydrogenase) subunit 2: gcvPB (MOP44_01925).
2) [Protein]-S8-aminomethyldihydrolipoyllysine + Tetrahydrofolate <=> Dihydrolipoylprotein + 5,10-Methylenetetrahydrofolate + Ammonia (R04125, EC 2.1.2.10). Catalysed by glycine cleavage system T protein (aminomethyltransferase): gcvT (MOP44_05170).
3) Dihydrolipoylprotein => Lipoylprotein. Dihydrolipoylprotein + NAD+ <=> Lipoylprotein + NADH + H+ (R03815, EC 1.8.1.4). Catalysed by dihydrolipoyl dehydrogenase: lpdA (MOP44_08625).
4) From the substrate of step 2: Glycine + Tetrahydrofolate => Ammonia + 5,10-Methylenetetrahydrofolate. Glycine + Tetrahydrofolate + NAD+ <=> 5,10-Methylenetetrahydrofolate + Ammonia + CO2 + NADH + H+ (R01221, EC 1.4.1.27). Catalysed by glycine cleavage system P protein (glycine dehydrogenase) subunit 1: gcvPA; glycine cleavage system P protein (glycine dehydrogenase) subunit 2: gcvPB; dihydrolipoyl dehydrogenase: lpdA; glycine cleavage system T protein (aminomethyltransferase): gcvT; glycine cleavage system H protein: gcvH (MOP44_01915).

[Reaction sequence 2 (genes listed for only part of it)]
1) 3-Phospho-D-glycerate <=> 3-Phosphonooxypyruvate. 3-Phospho-D-glycerate + NAD+ <=> 3-Phosphonooxypyruvate + NADH + H+ (R01513, EC 1.1.1.95). Catalysed by D-3-phosphoglycerate dehydrogenase / 2-oxoglutarate reductase: serA (MOP44_16905).
2) 3-Phosphonooxypyruvate <=> O-Phospho-L-serine. Reaction R04173.
3) O-Phospho-L-serine => L-Serine. O-Phospho-L-serine + H2O <=> L-Serine + Orthophosphate (R00582, EC 3.1.3.3). Catalysed by phosphoserine phosphatase: serB (MOP44_08675).

[Further reactions]
L-Aspartate => 4-Phospho-L-aspartate. ATP + L-Aspartate <=> ADP + 4-Phospho-L-aspartate (R00480, EC 2.7.2.4). Catalysed by aspartate kinase: lysC (MOP44_25040).
4-Phospho-L-aspartate => L-Aspartate 4-semialdehyde. L-Aspartate 4-semialdehyde + Orthophosphate + NADP+ <=> 4-Phospho-L-aspartate + NADPH + H+ (R02291, EC 1.2.1.11). Catalysed by aspartate-semialdehyde dehydrogenase: asd (MOP44_25035).
Sarcosine => Glycine. Sarcosine + H2O + Oxygen <=> Glycine + Formaldehyde + Hydrogen peroxide (R00610, EC 1.5.3.1). Catalysed by sarcosine oxidase: solA (MOP44_22730).
L-Serine => Pyruvate. L-Serine <=> Pyruvate + Ammonia (R00220, EC 4.3.1.17). Catalysed by L-serine dehydratase: MOP44_26090.
Glycine <=> L-2-Amino-3-oxobutanoic acid. Acetyl-CoA + Glycine <=> CoA + L-2-Amino-3-oxobutanoic acid (R00371, EC 2.3.1.29). Catalysed by glycine C-acetyltransferase: MOP44_08135.
L-Threonine => L-2-Amino-3-oxobutanoic acid. L-Threonine + NAD+ <=> L-2-Amino-3-oxobutanoic acid + NADH + H+ (R01465, EC 1.1.1.103). Catalysed by threonine 3-dehydrogenase: tdh (MOP44_08465).
L-Serine => L-Tryptophan. L-Serine + Indoleglycerol phosphate <=> L-Tryptophan + D-Glyceraldehyde 3-phosphate + H2O (R02722, EC 4.2.1.20). Catalysed by tryptophan synthase alpha chain: trpA (MOP44_08965); tryptophan synthase beta chain: trpB (MOP44_08970).
2-Phospho-D-glycerate <=> 3-Phospho-D-glycerate (R01518, EC 5.4.2.12). Catalysed by 2,3-bisphosphoglycerate-independent phosphoglycerate mutase: gpmI (MOP44_19255).

This pathway is Glycine, serine and threonine metabolism - Occallatibacter riparius.
KEGG pathway orp00260
Class: Metabolism > Amino acid metabolism

[Modules complete in this genome]
Glycine cleavage system (M00621)
